EMBL GEMs Salinimonas chungwhensis DSM 16280: Tyrosine metabolism
Organism: Salinimonas chungwhensis DSM 16280
5 reactions and 4 genes.
The model file names no subsystems; reactions are grouped by the subsystem or pathway that their identifiers have in BiGG, VMH, KEGG or MetaCyc, so a group may be only a fragment of its pathway.

1. 4 Hydroxyphenylpyruvateoxygen oxidoreductase, EC 1.13.11.27
   3-(4-Hydroxyphenyl)pyruvate + O2 → CO2 + Homogentisate  (cytosol)
   Genes: WP_018984564.1

2. Homogentisateoxygen 1 2 oxidoreductase  decyclizing, EC 1.13.11.5
   O2 + Homogentisate → H+ + 4 Maleylacetoacetate  (cytosol)
   Genes: WP_018984565.1

3. Maleylacetoacetate isomerase, EC 5.2.1.2
   4 Maleylacetoacetate → 4 Fumarylacetoacetate  (cytosol)
   Genes: WP_018984567.1

4. Fumarylacetoacetase, EC 3.7.1.2
   H2O + 4 Fumarylacetoacetate → Acetoacetate + Fumarate + H+  (cytosol)

5. 2-hydroxyhepta-2,4-diene-1,7-dioate isomerase
   2-Hydroxyhepta-2-4-dienedioate ⇌ 2-Oxohept-3-ene-1,7-dioate  (cytosol)
   Genes: WP_018984732.1